# Protein biosynthesis > ribosome biogenesis > rRNA biosynthesis > post-transcriptional rRNA modification > methylation > C/D small nucleolar ribonucleoprotein (snoRNP) rRNA methylation complex > auxiliary assembly component NUFIP

Organism: Oropetium thomaeum
Source: MapMan bin assignment (PLAZA 5.0)

Genes assigned to this bin (1):
- Ot_Chr3_g18659

Identifier: 17.1.1.2.1.5.5
Parent bin: Protein biosynthesis > ribosome biogenesis > rRNA biosynthesis > post-transcriptional rRNA modification > methylation > C/D small nucleolar ribonucleoprotein (snoRNP) rRNA methylation complex
